Pyrimidine catabolism in Roseovarius atlanticus R12B
Subsystem of EMBL GEMs Roseovarius atlanticus R12B, a genome-scale metabolic model of Roseovarius atlanticus R12B. It holds 3 reactions and 3 genes.
The model file names no subsystems; reactions are grouped by the subsystem or pathway that their identifiers have in BiGG, VMH, KEGG or MetaCyc, so a group may be only a fragment of its pathway.

reaction | equation | compartment | EC | gene rule | PMID
Dihydropyrimidinase (5,6-dihydrouracil) | 5,6-dihydrouracil + H2O => H+ + N-Carbamoyl-beta-alanine | cytosol | 3.5.2.2 | WP_057790429.1 | -
B-ureidopropionase | 2 H+ + H2O + N-Carbamoyl-beta-alanine => Beta-Alanine + CO2 + Ammonium | cytosol | 3.5.1.6 | WP_057790987.1 | -
Dihydrouracil dehydrogenase (NADP) | 5,6-dihydrouracil + NADP+ <=> H+ + NADPH + Uracil | cytosol | 1.3.1.2 | WP_057790993.1 | -